Translation factors in Methanococcoides burtonii DSM 6242

Genome GCF_000013725.1 (Euryarchaeota); 14 of 21 orthologous groups present.

- SUI1, Translation initiation factor 1 (eIF-1/SUI1) (COG0023): MBUR_RS10590 (WP_011500065.1, 102 aa)
- Efp, Translation elongation factor P (EF-P)/translation initiation factor 5A (eIF-5A) (COG0231): MBUR_RS09815 (WP_011499922.1, 127 aa)
- InfA, Translation initiation factor IF-1 (COG0361): MBUR_RS02320 (WP_011498603.1, 106 aa)
- FusA, Translation elongation factor EF-G, a GTPase (COG0480): MBUR_RS06020 (WP_011499240.1, 730 aa)
- InfB, Translation initiation factor IF-2, a GTPase (COG0532): MBUR_RS01135 (WP_011498395.1, 591 aa)
- SUI2, Translation initiation factor 2, alpha subunit (eIF-2alpha) (COG1093): MBUR_RS07190 (WP_011499456.1, 265 aa)
- GCD2, Translation initiation factor 2B subunit, eIF-2B alpha/beta/delta family (COG1184): MBUR_RS10025 (WP_048063643.1, 308 aa)
- eRF1, Peptide chain release factor 1 (eRF1) (COG1503): MBUR_RS06110 (WP_048063278.1, 336 aa), MBUR_RS08955 (WP_011499771.1, 414 aa)
- GCD7, Translation initiation factor 2, beta subunit (eIF-2beta)/eIF-5 N-terminal domain (COG1601): MBUR_RS07335 (WP_011499479.1, 202 aa)
- TIF6, Translation initiation factor 6 (eIF-6) (COG1976): MBUR_RS00580 (WP_011498295.1, 217 aa)
- EFB1, Translation elongation factor EF-1beta (COG2092): MBUR_RS06775 (WP_011499382.1, 89 aa)
- SelB, Selenocysteine-specific translation elongation factor SelB (COG3276): MBUR_RS09065 (WP_011499790.1, 345 aa)
- TEF1, Translation elongation factor EF-1alpha (GTPase) (COG5256): MBUR_RS06015 (WP_048063277.1, 423 aa)
- GCD11, Translation initiation factor 2, gamma subunit (eIF-2gamma, GTPase) (COG5257): MBUR_RS11775 (WP_011500274.1, 408 aa)
Not found in this genome: TufA (COG0050), Pth (COG0193), PrfA (COG0216), Tsf (COG0264), InfC (COG0290), PrfB (COG1186), PrfC (COG4108)
